A KEGG organism pathway
Organism: Vulpes lagopus (Arctic fox) (Eukaryotes > Animals > Mammals > Carnivora)
The steps and any description are KEGG's general ones. This genome's genes are matched to them by orthology.

Interactions and regulation (reference wiring, genes placed by orthology)
Key: -> activation, -| inhibition, => induced expression, =| repressed expression, --- binding, -+- dissociation, ..> indirect effect, -/- lost interaction, ... state change.
TLR4 -> TICAM1 (indirect effect)
TICAM1 => IFNB1; CCL5; 121473501 [CCL2] (indirect effect)
IFNG -> IFNGR1/IFNGR2
IFNGR1/IFNGR2 -> NOS2 (indirect effect)
TNF -> TNFRSF1A
TNFRSF1A -> NOS2 (indirect effect)
the complex of TLR6 + TLR2 -> MYD88
MYD88 -> IRAK1/IRAK4
MYD88 -> NOS2 (indirect effect)
IRAK1/IRAK4 -> TRAF6
TRAF6 -> MAP2K4; IKBKG/CHUK/IKBKB (indirect effect)
TRAF6 -> MAPK1/MAPK3; MAPK14 group (MAPK14, MAPK13, MAPK11, MAPK12) (phosphorylation, indirect effect)
MAP2K4 -> MAPK8/MAPK10/MAPK9 (phosphorylation)
MAPK8/MAPK10/MAPK9 -> FOS/JUN (phosphorylation)
FOS/JUN => IFNB1; CCL5; 121473501 [CCL2]; TNF; IL12A/IL12B; IL6; CXCL8; 121473512 [CCL3]/121473704 [CCL3]/121473876 [CCL3]
MAPK14 group -> FOS/JUN
MAPK14 group -> PPP2R1A group (PPP2R1A, PPP2R1B, PPP2R2D, PPP2R2C, PPP2R2A, PPP2R2B, PPP2CB, PPP2CA) (indirect effect)
PPP2R1A group -| IRAK1/IRAK4 (dephosphorylation)
MAPK1/MAPK3 -> FOS/JUN
IKBKG/CHUK/IKBKB phosphorylates NFKBIA
NFKBIA -+- NFKB1/RELA
NFKB1/RELA -> PPP2R1A group
NFKB1/RELA => IL1B
TLR9 -> MYD88
CALR -| C1QA/C1QB/C1QC
IL10 -| NOS2 (indirect effect)
TGFB1/TGFB2/TGFB3 -| NOS2 (indirect effect)
121473702 [ACE]/121474014 [ACE] -| KNG1
KNG1 -> BDKRB2
BDKRB2 -> GNAQ group (GNAQ, GNA11, GNA15, 121478324 [GNA14])
GNAQ group -> PLCB3 group (PLCB3, PLCB2, PLCB1, PLCB4) (indirect effect)
GNAI1 group (GNAI1, GNAI3, GNAI2, GNAO1) -> PLCB3 group (indirect effect)
GNAL/121477898 [GNAS]/121477899 [GNAS] -> ADCY1/121492610 [ADCY1] (indirect effect)
PIK3R2 group (PIK3R2, PIK3R1, PIK3CA, PIK3CB, PIK3CD, 121481416 [PIK3R1_2_3]) -> AKT2 group (AKT2, AKT3, AKT1, 121482375 [AKT]) via Phosphatidylinositol-3,4,5-trisphosphate
FASLG -> 121475736 [TNFRSF6]
121475736 [TNFRSF6] -> FADD
FADD -> CASP8
FADD --- CFLAR
CFLAR -| CASP8
TNFRSF1A -> FADD (indirect effect)
the complex of TGFBR1 + TGFBR2 -> SMAD2 (phosphorylation)
SMAD2 => SERPINE1
121475736 [TNFRSF6] -> CASP8 (indirect effect)
CASP8 -> NFKBIA (indirect effect)
NFKB1/RELA => IL2
CD3D group (CD3D, CD3E, CD3G, CD247) -> CASP8 (indirect effect)

Genes
PIK3CA (121477352): phosphatidylinositol 4,5-bisphosphate 3-kinase catalytic subunit alpha isoform [K00922; EC 2.7.1.153]
PIK3CB (121478805): phosphatidylinositol 4,5-bisphosphate 3-kinase catalytic subunit beta isoform [K00922; EC 2.7.1.153]
PIK3CD (121499678): phosphatidylinositol 4,5-bisphosphate 3-kinase catalytic subunit delta isoform isoform X1 [K00922; EC 2.7.1.153]
121473702: angiotensin-converting enzyme [K01283; EC 3.4.15.1]
121474014: angiotensin-converting enzyme-like protein Ace3 [K01283; EC 3.4.15.1]
FADD (121471748): FAS-associated death domain protein [K02373]
NFKB1 (121492781): nuclear factor NF-kappa-B p105 subunit isoform X1 [K02580]
121481416: phosphoinositide-3-kinase regulatory subunit alpha/beta/delta [K02649]
PIK3R2 (121494738): phosphatidylinositol 3-kinase regulatory subunit beta [K02649]
PIK3R1 (121496480): phosphatidylinositol 3-kinase regulatory subunit alpha isoform X1 [K02649]
TNF (121500453): tumor necrosis factor [K03156]
TNFRSF1A (121480007): tumor necrosis factor receptor superfamily member 1A isoform X1 [K03158]
TRAF6 (121471306): TNF receptor-associated factor 6 [K03175; EC 2.3.2.27]
PPP2R1A (121484445): serine/threonine-protein phosphatase 2A 65 kDa regulatory subunit A alpha isoform isoform X1 [K03456]
PPP2R1B (121499587): serine/threonine-protein phosphatase 2A 65 kDa regulatory subunit A beta isoform isoform X1 [K03456]
KNG1 (121477507): kininogen [K03898]
BDKRB2 (121493697): bradykinin receptor B2 [K03916]
SERPINE1 (121487837): plasminogen activator inhibitor 1 [K03982]
C1QA (121496521): complement C1q subcomponent subunit A [K03986]
C1QB (121496501): complement C1q subcomponent subunit B [K03987]
C1QC (121496494): complement C1q subcomponent subunit C [K03988]
C3 (121494843): complement component 3 [K03990]
PPP2R2D (121484411): serine/threonine-protein phosphatase 2A 55 kDa regulatory subunit B delta isoform isoform X1 [K04354]
PPP2R2C (121490126): protein phosphatase 2, regulatory subunit B, gamma isoform X1 [K04354]
PPP2R2A (121496949): serine/threonine-protein phosphatase 2A 55 kDa regulatory subunit B alpha isoform isoform X1 [K04354]
PPP2R2B (121497471): serine/threonine-protein phosphatase 2A 55 kDa regulatory subunit B beta isoform isoform X1 [K04354]
MAPK1 (121475510): mitogen-activated protein kinase 1 [K04371; EC 2.7.11.24]
MAPK3 (121486545): mitogen-activated protein kinase 3 [K04371; EC 2.7.11.24]
FOS (121493811): proto-oncogene c-Fos [K04379]
PPP2CB (121489947): serine/threonine-protein phosphatase 2A catalytic subunit beta isoform [K04382; EC 3.1.3.16]
PPP2CA (121495681): serine/threonine-protein phosphatase 2A catalytic subunit alpha isoform [K04382; EC 3.1.3.16]
TGFBR2 (121478523): TGF-beta receptor type-2 isoform X1 [K04388; EC 2.7.11.30]
FASLG (121498932): tumor necrosis factor ligand superfamily member 6 [K04389]
121475736: tumor necrosis factor receptor superfamily member 6-like [K04390]
CASP8 (121480703): caspase-8 [K04398; EC 3.4.22.61]
MAP2K4 (121499547): dual specificity mitogen-activated protein kinase kinase 4 [K04430; EC 2.7.12.2]
MAPK8 (121482830): mitogen-activated protein kinase 8 isoform X1 [K04440; EC 2.7.11.24]
MAPK10 (121493739): mitogen-activated protein kinase 10 isoform X1 [K04440; EC 2.7.11.24]
MAPK9 (121494640): mitogen-activated protein kinase 9 isoform X1 [K04440; EC 2.7.11.24]
MAPK14 (121482054): mitogen-activated protein kinase 14 isoform X1 [K04441; EC 2.7.11.24]
MAPK13 (121485950): mitogen-activated protein kinase 13 isoform X1 [K04441; EC 2.7.11.24]
MAPK11 (121491672): mitogen-activated protein kinase 11 isoform X1 [K04441; EC 2.7.11.24]
MAPK12 (121491673): mitogen-activated protein kinase 12 isoform X1 [K04441; EC 2.7.11.24]
JUN (121500205): transcription factor AP-1 [K04448]
AKT2 (121482033): RAC-beta serine/threonine-protein kinase [K04456; EC 2.7.11.1]
121482375: LOW QUALITY PROTEIN: RAC-gamma serine/threonine-protein kinase-like [K04456; EC 2.7.11.1]
AKT3 (121488903): RAC-gamma serine/threonine-protein kinase isoform X1 [K04456; EC 2.7.11.1]
AKT1 (121493415): RAC-alpha serine/threonine-protein kinase [K04456; EC 2.7.11.1]
CHUK (121484113): inhibitor of nuclear factor kappa-B kinase subunit alpha isoform X1 [K04467; EC 2.7.11.10]
SMAD2 (121484675): mothers against decapentaplegic homolog 2 [K04500]
IL1B (121490494): interleukin-1 beta [K04519]
GNAO1 (121496666): guanine nucleotide-binding protein G(o) subunit alpha isoform X1 [K04534]
GNAI1 (121471255): guanine nucleotide-binding protein G(i) subunit alpha-1 [K04630]
GNAI3 (121487463): guanine nucleotide-binding protein G(i) subunit alpha-3 [K04630]
GNAI2 (121495419): guanine nucleotide-binding protein G(i) subunit alpha-2 [K04630]
121477898: guanine nucleotide-binding protein G(s) subunit alpha isoform X1 [K04632]
121477899: neuroendocrine secretory protein 55 [K04632]
GNAL (121489223): guanine nucleotide-binding protein G(olf) subunit alpha [K04633]
GNAQ (121484745): guanine nucleotide-binding protein G(q) subunit alpha [K04634]
GNA11 (121495327): guanine nucleotide-binding protein subunit alpha-11 [K04635]
121478324: guanine nucleotide-binding protein subunit alpha-14 [K04636]
GNA15 (121494307): guanine nucleotide-binding protein subunit alpha-15 [K04637]
TGFBR1 (121495382): TGF-beta receptor type-1 isoform X1 [K04674; EC 2.7.11.30]
IFNG (121491993): interferon gamma [K04687]
CFLAR (121480765): CASP8 and FADD-like apoptosis regulator [K04724]
MYD88 (121478665): myeloid differentiation primary response protein MyD88 [K04729]
IRAK1 (121483388): interleukin-1 receptor-associated kinase 1 isoform X1 [K04730; EC 2.7.11.1]
IRAK4 (121479634): interleukin-1 receptor-associated kinase 4 isoform X1 [K04733; EC 2.7.11.1]
NFKBIA (121493914): NF-kappa-B inhibitor alpha [K04734]
RELA (121471268): transcription factor p65 isoform X1 [K04735]
IFNGR1 (121485259): interferon gamma receptor 1 [K05132]
IFNGR2 (121479429): interferon gamma receptor 2 isoform X1 [K05133]
IL6 (121474963): interleukin-6 [K05405]
IL12A (121477529): interleukin-12 subunit alpha [K05406]
121473512: regakine-1-like [K05408]
121473704: C-C motif chemokine 3 [K05408]
121473876: C-C motif chemokine 3-like [K05408]
IFNB1 (121494639): interferon beta [K05415]
IL12B (121486324): interleukin-12 subunit beta [K05425]
IL2 (121492803): interleukin-2 [K05429]
IL10 (121495475): interleukin-10 [K05443]
TICAM1 (121495956): TIR domain-containing adapter molecule 1 [K05842]
PLCB3 (121472045): 1-phosphatidylinositol 4,5-bisphosphate phosphodiesterase beta-3 [K05858; EC 3.1.4.11]
PLCB2 (121476506): 1-phosphatidylinositol 4,5-bisphosphate phosphodiesterase beta-2 isoform X1 [K05858; EC 3.1.4.11]
PLCB1 (121477755): 1-phosphatidylinositol 4,5-bisphosphate phosphodiesterase beta-1 isoform X1 [K05858; EC 3.1.4.11]
PLCB4 (121478236): 1-phosphatidylinositol 4,5-bisphosphate phosphodiesterase beta-4 isoform X1 [K05858; EC 3.1.4.11]
CD3D (121500522): T-cell surface glycoprotein CD3 delta chain [K06450]
CD3E (121499400): T-cell surface glycoprotein CD3 epsilon chain [K06451]
CD3G (121500171): T-cell surface glycoprotein CD3 gamma chain [K06452]
CD247 (121472894): T-cell surface glycoprotein CD3 zeta chain [K06453]
IKBKB (121489510): inhibitor of nuclear factor kappa-B kinase subunit beta isoform X1 [K07209; EC 2.7.11.10]
IKBKG (121482779): NF-kappa-B essential modulator isoform X1 [K07210]
ADCY1 (121490100): adenylate cyclase type 1 [K08041; EC 4.6.1.1]
121492610: LOW QUALITY PROTEIN: adenylate cyclase type 1-like [K08041; EC 4.6.1.1]
CALR (121495514): calreticulin [K08057]
CXCL8 (121473554): interleukin-8 [K10030]
TLR2 (121480909): toll-like receptor 2 isoform X1 [K10159]
TLR4 (121496246): toll-like receptor 4 isoform X1 [K10160]
TLR9 (121495795): toll-like receptor 9 [K10161]
TLR6 (121490123): toll-like receptor 6 isoform X1 [K10169]
CCL5 (121472749): C-C motif chemokine 5 [K12499]
NOS2 (121472657): nitric oxide synthase, inducible isoform X1 [K13241; EC 1.14.13.39]
TGFB1 (121485274): transforming growth factor beta-1 proprotein isoform X1 [K13375]
TGFB2 (121471376): transforming growth factor beta-2 proprotein isoform X1 [K13376]
TGFB3 (121493196): transforming growth factor beta-3 proprotein [K13377]
121473501: C-C motif chemokine 2 [K14624]

Name of this pathway: Chagas disease - Vulpes lagopus (Arctic fox)
KEGG pathway vlg05142
Class: Human Diseases > Infectious disease: parasitic
